MapMan bin: Photosynthesis > photophosphorylation > photosystem II > LHC-II complex
Species: Sorghum bicolor
Database: MapMan bin assignment (PLAZA 5.0)
Identifier: 1.1.1.1
Parent bin: Photosynthesis > photophosphorylation > photosystem II
Child terms with annotated genes: Photosynthesis > photophosphorylation > photosystem II > LHC-II complex > component LHCb1/2/3 (7); Photosynthesis > photophosphorylation > photosystem II > LHC-II complex > component LHCb4 (1); Photosynthesis > photophosphorylation > photosystem II > LHC-II complex > component LHCb5 (1); Photosynthesis > photophosphorylation > photosystem II > LHC-II complex > component LHCb6 (1); Photosynthesis > photophosphorylation > photosystem II > LHC-II complex > component LHCq (1)

Photosynthesis > photophosphorylation > photosystem II > LHC-II complex > component LHCb1/2/3 (7):
- LOC8062994 (chlorophyll a-b binding protein 5, chloroplastic)
- LOC8074608 (chlorophyll a-b binding protein M9, chloroplastic)
- LOC8077219 (chlorophyll a-b binding protein 1, chloroplastic)
- LOC8077222 (chlorophyll a-b binding protein 2, chloroplastic)
- LOC8081748 (chlorophyll a-b binding protein of LHCII type III, chloroplastic)
- LOC8082204 (chlorophyll a-b binding protein of LHCII type 1)
- LOC8082496 (chlorophyll a-b binding protein of LHCII type 1)

Photosynthesis > photophosphorylation > photosystem II > LHC-II complex > component LHCb4 (1):
LOC8081744

Photosynthesis > photophosphorylation > photosystem II > LHC-II complex > component LHCb5 (1):
- LOC8057152 (chlorophyll a-b binding protein CP26, chloroplastic)

Photosynthesis > photophosphorylation > photosystem II > LHC-II complex > component LHCb6 (1):
- LOC8085855 (chlorophyll a-b binding protein CP24 10B, chloroplastic)

Photosynthesis > photophosphorylation > photosystem II > LHC-II complex > component LHCq (1):
LOC8064653
